reactive oxygen species degradation

Organism: Saccharum spontaneum
Source: WildsugarcaneCyc enzyme list, placed on PMN pathways by enzyme name (computationally predicted pathway/genome database)

Identifier: DETOX1-PWY-1
Synonyms: removal of superoxide radicals
Pathway class: Reactive Oxygen Species Degradation
Sub-pathways: superoxide radicals degradation
Evidence in the reference record: computational

Reaction steps:
[superoxide radicals degradation]
1. 2 superoxide + 2 H+ => hydrogen peroxide + dioxygen (EC 1.15.1.1; SUPEROX-DISMUT-RXN; location: periplasm (sensu Gram-negative Bacteria), cytosol)
   enzyme: superoxide dismutase, encoded by SSPON.01G0007640-4D, SSPON.01G0009830-4D, SSPON.01G0007640-2B, SSPON.01G0009830-2B, SSPON.02G0017960-1A, SSPON.07G0010420-1A, SSPON.07G0024880-1B, SSPON.01G0007640-3C, SSPON.07G0024880-2C, SSPON.01G0009830-3C, SSPON.07G0024880-3D, SSPON.06G0020870-1B, SSPON.08G0017110-1A, SSPON.02G0017960-2C, SSPON.06G0020870-2C, SSPON.08G0017110-2B, SSPON.06G0020870-3D, SSPON.01G0007640-1A, SSPON.08G0017110-3D, SSPON.01G0009830-1A
2. 2 hydrogen peroxide => 2 H2O + dioxygen (EC 1.11.1.6, 1.11.1.21; CATAL-RXN; location: periplasm (sensu Gram-negative Bacteria), cytosol)
   enzyme: catalase, encoded by SSPON.04G0032810-1C, SSPON.04G0021320-3C, SSPON.01G0050630-2D, SSPON.04G0021320-4D, SSPON.01G0050630-1P, SSPON.01G0050630-1C, SSPON.08G0000830-1A, SSPON.08G0000830-2B, SSPON.08G0000880-2B, SSPON.08G0000830-1T, SSPON.08G0000830-3C, SSPON.08G0000830-1P, SSPON.08G0000830-4D, SSPON.04G0021320-1A, SSPON.04G0026200-1B, SSPON.04G0021320-2B
3. hydrogen peroxide + Fe2+ => hydroxyl radical + OH- + Fe3+ (RXN-12540; spontaneous)
   follows step 1
4. 2 glutathione + hydrogen peroxide => glutathione disulfide + 2 H2O (EC 1.11.1.9; GLUTATHIONE-PEROXIDASE-RXN)
   enzyme: glutathione peroxidase, encoded by SSPON.04G0023800-2C, SSPON.05G0005600-1A, SSPON.05G0015830-1A, SSPON.05G0005600-2B, SSPON.01G0039510-1B, SSPON.01G0045860-1B, SSPON.07G0013320-2B, SSPON.05G0000380-2D, SSPON.05G0005600-1T, SSPON.05G0005600-3D, SSPON.05G0015830-2D, SSPON.01G0039510-1P, SSPON.01G0039510-2C, SSPON.01G0045860-2C, SSPON.08G0012730-1A, SSPON.06G0025330-1B, SSPON.08G0012730-2C, SSPON.08G0012730-3D, SSPON.04G0023800-1B
   follows step 1

Genes (55): SSPON.01G0007640-4D, SSPON.01G0009830-4D, SSPON.01G0007640-2B, SSPON.01G0009830-2B, SSPON.02G0017960-1A, SSPON.07G0010420-1A, SSPON.07G0024880-1B, SSPON.01G0007640-3C, SSPON.07G0024880-2C, SSPON.01G0009830-3C, SSPON.07G0024880-3D, SSPON.06G0020870-1B, SSPON.08G0017110-1A, SSPON.02G0017960-2C, SSPON.06G0020870-2C, SSPON.08G0017110-2B, SSPON.06G0020870-3D, SSPON.01G0007640-1A, SSPON.08G0017110-3D, SSPON.01G0009830-1A, SSPON.04G0032810-1C, SSPON.04G0021320-3C, SSPON.01G0050630-2D, SSPON.04G0021320-4D, SSPON.01G0050630-1P, SSPON.01G0050630-1C, SSPON.08G0000830-1A, SSPON.08G0000830-2B, SSPON.08G0000880-2B, SSPON.08G0000830-1T, SSPON.08G0000830-3C, SSPON.08G0000830-1P, SSPON.08G0000830-4D, SSPON.04G0021320-1A, SSPON.04G0026200-1B, SSPON.04G0021320-2B, SSPON.04G0023800-2C, SSPON.05G0005600-1A, SSPON.05G0015830-1A, SSPON.05G0005600-2B, SSPON.01G0039510-1B, SSPON.01G0045860-1B, SSPON.07G0013320-2B, SSPON.05G0000380-2D, SSPON.05G0005600-1T, SSPON.05G0005600-3D, SSPON.05G0015830-2D, SSPON.01G0039510-1P, SSPON.01G0039510-2C, SSPON.01G0045860-2C, SSPON.08G0012730-1A, SSPON.06G0025330-1B, SSPON.08G0012730-2C, SSPON.08G0012730-3D, SSPON.04G0023800-1B
